Regulon: Medtr2g026725 targets
Species: Medicago truncatula
Database: PlantRegMap
Method: promoter motif matches that lie in conserved elements or pass the FunTFBS conservation filter

Targets with a functional binding site (FunTFBS) (22):
Medtr1g010290, Medtr1g016490, Medtr1g032910, Medtr1g047390, Medtr1g068900, Medtr1g072620, Medtr1g105770, Medtr2g032660, Medtr2g071640, Medtr2g087610, Medtr3g062820, Medtr3g105760, Medtr4g074590, Medtr5g075400, Medtr6g075780, Medtr6g079810, Medtr7g066210, Medtr7g080113, Medtr7g080117, Medtr8g066000, Medtr8g066010, Medtr8g094590

Targets with a motif in a conserved element (27):
Medtr1g010040, Medtr1g019850, Medtr1g061780, Medtr1g075740, Medtr2g018310, Medtr2g028760, Medtr2g104800, Medtr3g048280, Medtr3g061700, Medtr3g087020, Medtr4g051290, Medtr4g083410, Medtr4g103450, Medtr4g121475, Medtr4g122900, Medtr4g124595, Medtr5g043320, Medtr5g097390, Medtr7g061150, Medtr7g072420, Medtr7g089210, Medtr7g100110, Medtr7g103250, Medtr7g105030, Medtr7g109875,
Medtr8g099280, Medtr8g099930
